# Thhalv10015715m.g targets

Organism: Eutrema salsugineum
Source: PlantRegMap
Method: promoter motif matches that lie in conserved elements or pass the FunTFBS conservation filter

Targets with a functional binding site (FunTFBS) (361):
Thhalv10024413m.g Thhalv10001357m.g Thhalv10020154m.g Thhalv10025856m.g Thhalv10017025m.g Thhalv10007372m.g Thhalv10013803m.g Thhalv10021516m.g Thhalv10000853m.g Thhalv10025093m.g Thhalv10014252m.g Thhalv10027165m.g Thhalv10006090m.g Thhalv10013537m.g Thhalv10014639m.g Thhalv10011404m.g Thhalv10020276m.g Thhalv10028980m.g Thhalv10010446m.g Thhalv10001208m.g Thhalv10018841m.g Thhalv10019903m.g Thhalv10026114m.g Thhalv10001759m.g Thhalv10007504m.g
Thhalv10028644m.g Thhalv10022749m.g Thhalv10004830m.g Thhalv10023521m.g Thhalv10015722m.g Thhalv10013018m.g Thhalv10027905m.g Thhalv10002411m.g Thhalv10023333m.g Thhalv10012306m.g Thhalv10016908m.g Thhalv10021323m.g Thhalv10028984m.g Thhalv10017059m.g Thhalv10028927m.g Thhalv10017475m.g Thhalv10026187m.g Thhalv10020860m.g Thhalv10015909m.g Thhalv10000226m.g Thhalv10010196m.g Thhalv10004808m.g Thhalv10022786m.g Thhalv10013550m.g Thhalv10000728m.g
Thhalv10004733m.g Thhalv10013878m.g Thhalv10005256m.g Thhalv10012597m.g Thhalv10008803m.g Thhalv10021931m.g Thhalv10010781m.g Thhalv10027356m.g Thhalv10005184m.g Thhalv10017711m.g Thhalv10012677m.g Thhalv10007705m.g Thhalv10014130m.g Thhalv10017993m.g Thhalv10017562m.g Thhalv10016185m.g Thhalv10026098m.g Thhalv10012288m.g Thhalv10021138m.g Thhalv10020405m.g Thhalv10022737m.g Thhalv10000050m.g Thhalv10021076m.g Thhalv10000956m.g Thhalv10001012m.g
Thhalv10006891m.g Thhalv10011277m.g Thhalv10014851m.g Thhalv10016795m.g Thhalv10000197m.g Thhalv10027503m.g Thhalv10008144m.g Thhalv10001363m.g Thhalv10010225m.g Thhalv10018561m.g Thhalv10026260m.g Thhalv10020885m.g Thhalv10021544m.g Thhalv10006712m.g Thhalv10006327m.g Thhalv10001778m.g Thhalv10007927m.g Thhalv10006903m.g Thhalv10003672m.g Thhalv10028645m.g Thhalv10020725m.g Thhalv10006727m.g Thhalv10010630m.g Thhalv10011682m.g Thhalv10023391m.g
Thhalv10027016m.g Thhalv10019357m.g Thhalv10023199m.g Thhalv10025796m.g Thhalv10017177m.g Thhalv10005472m.g Thhalv10021641m.g Thhalv10021359m.g Thhalv10012517m.g Thhalv10013256m.g Thhalv10014837m.g Thhalv10025052m.g Thhalv10024898m.g Thhalv10023053m.g Thhalv10009726m.g Thhalv10003629m.g Thhalv10000418m.g Thhalv10019025m.g Thhalv10027425m.g Thhalv10005955m.g Thhalv10009838m.g Thhalv10028417m.g Thhalv10022927m.g Thhalv10003193m.g Thhalv10021380m.g
Thhalv10018642m.g Thhalv10018307m.g Thhalv10022575m.g Thhalv10028570m.g Thhalv10012484m.g Thhalv10012699m.g Thhalv10016264m.g Thhalv10000193m.g Thhalv10000943m.g Thhalv10011196m.g Thhalv10029212m.g Thhalv10006716m.g Thhalv10024189m.g Thhalv10024900m.g Thhalv10024402m.g Thhalv10029052m.g Thhalv10008907m.g Thhalv10025116m.g Thhalv10006650m.g Thhalv10004509m.g Thhalv10019475m.g Thhalv10017726m.g Thhalv10002135m.g Thhalv10012592m.g Thhalv10008553m.g
Thhalv10008850m.g Thhalv10003765m.g Thhalv10021734m.g Thhalv10024335m.g Thhalv10000260m.g Thhalv10003660m.g Thhalv10014796m.g Thhalv10007305m.g Thhalv10019987m.g Thhalv10025046m.g Thhalv10021174m.g Thhalv10002114m.g Thhalv10025060m.g Thhalv10025618m.g Thhalv10018062m.g Thhalv10018404m.g Thhalv10022058m.g Thhalv10006173m.g Thhalv10010688m.g Thhalv10003700m.g Thhalv10004788m.g Thhalv10021375m.g Thhalv10020169m.g Thhalv10022901m.g Thhalv10007608m.g
Thhalv10004816m.g Thhalv10019285m.g Thhalv10000847m.g Thhalv10012644m.g Thhalv10015081m.g Thhalv10010773m.g Thhalv10014318m.g Thhalv10013017m.g Thhalv10026573m.g Thhalv10024340m.g Thhalv10011294m.g Thhalv10009040m.g Thhalv10003601m.g Thhalv10017305m.g Thhalv10011317m.g Thhalv10004429m.g Thhalv10008273m.g Thhalv10022166m.g Thhalv10025521m.g Thhalv10025017m.g Thhalv10025966m.g Thhalv10024897m.g Thhalv10005455m.g Thhalv10025847m.g Thhalv10026325m.g
Thhalv10004738m.g Thhalv10008957m.g Thhalv10006095m.g Thhalv10015571m.g Thhalv10002172m.g Thhalv10006085m.g Thhalv10012866m.g Thhalv10000297m.g Thhalv10009520m.g Thhalv10014640m.g Thhalv10018757m.g Thhalv10021543m.g Thhalv10022589m.g Thhalv10023506m.g Thhalv10008226m.g Thhalv10012587m.g Thhalv10017454m.g Thhalv10024161m.g Thhalv10005610m.g Thhalv10011531m.g Thhalv10013049m.g Thhalv10006947m.g Thhalv10013971m.g Thhalv10025247m.g Thhalv10015079m.g
Thhalv10000754m.g Thhalv10021312m.g Thhalv10018736m.g Thhalv10001849m.g Thhalv10009331m.g Thhalv10003244m.g Thhalv10009621m.g Thhalv10025588m.g Thhalv10024552m.g Thhalv10021259m.g Thhalv10000739m.g Thhalv10005608m.g Thhalv10013620m.g Thhalv10018037m.g Thhalv10022652m.g Thhalv10005464m.g Thhalv10020894m.g Thhalv10020051m.g Thhalv10004934m.g Thhalv10022820m.g Thhalv10004336m.g Thhalv10027323m.g Thhalv10013809m.g Thhalv10007629m.g Thhalv10028364m.g
Thhalv10019121m.g Thhalv10021141m.g Thhalv10025544m.g Thhalv10010184m.g Thhalv10008324m.g Thhalv10024434m.g Thhalv10011086m.g Thhalv10024490m.g Thhalv10025678m.g Thhalv10013351m.g Thhalv10008184m.g Thhalv10010700m.g Thhalv10006501m.g Thhalv10000471m.g Thhalv10019201m.g Thhalv10021106m.g Thhalv10026197m.g Thhalv10018711m.g Thhalv10014310m.g Thhalv10012416m.g Thhalv10020852m.g Thhalv10002095m.g Thhalv10003664m.g Thhalv10007073m.g Thhalv10006440m.g
Thhalv10027934m.g Thhalv10006102m.g Thhalv10009772m.g Thhalv10002742m.g Thhalv10016494m.g Thhalv10013963m.g Thhalv10012508m.g Thhalv10024482m.g Thhalv10009524m.g Thhalv10002010m.g Thhalv10003967m.g Thhalv10006007m.g Thhalv10000252m.g Thhalv10021069m.g Thhalv10025366m.g Thhalv10018637m.g Thhalv10008707m.g Thhalv10013050m.g Thhalv10019103m.g Thhalv10007745m.g Thhalv10018527m.g Thhalv10016179m.g Thhalv10011583m.g Thhalv10027262m.g Thhalv10018113m.g
Thhalv10012468m.g Thhalv10001040m.g Thhalv10001117m.g Thhalv10003742m.g Thhalv10008134m.g Thhalv10006532m.g Thhalv10009696m.g Thhalv10017667m.g Thhalv10008537m.g Thhalv10028974m.g Thhalv10016783m.g Thhalv10024420m.g Thhalv10018512m.g Thhalv10020112m.g Thhalv10014193m.g Thhalv10003730m.g Thhalv10005777m.g Thhalv10017233m.g Thhalv10007619m.g Thhalv10024494m.g Thhalv10003750m.g Thhalv10022886m.g Thhalv10003815m.g Thhalv10009536m.g Thhalv10000838m.g
Thhalv10001283m.g Thhalv10024489m.g Thhalv10014777m.g Thhalv10016607m.g Thhalv10019612m.g Thhalv10004232m.g Thhalv10005900m.g Thhalv10005661m.g Thhalv10014293m.g Thhalv10008542m.g Thhalv10024845m.g Thhalv10019866m.g Thhalv10011580m.g Thhalv10023975m.g Thhalv10026677m.g Thhalv10024726m.g Thhalv10000920m.g Thhalv10003965m.g Thhalv10013798m.g Thhalv10004709m.g Thhalv10024394m.g Thhalv10008888m.g Thhalv10006188m.g Thhalv10014167m.g Thhalv10002446m.g
Thhalv10014978m.g Thhalv10027814m.g Thhalv10028926m.g Thhalv10018541m.g Thhalv10019786m.g Thhalv10014627m.g Thhalv10021101m.g Thhalv10002053m.g Thhalv10018229m.g Thhalv10021026m.g Thhalv10004491m.g

Targets with a motif in a conserved element (1130):
Thhalv10014997m.g, Thhalv10024479m.g, Thhalv10013751m.g, Thhalv10014833m.g, Thhalv10001529m.g, Thhalv10001019m.g, Thhalv10011571m.g, Thhalv10015110m.g, Thhalv10014006m.g, Thhalv10010243m.g, Thhalv10020467m.g, Thhalv10008053m.g, Thhalv10019986m.g, Thhalv10000573m.g, Thhalv10009418m.g, Thhalv10007735m.g, Thhalv10003773m.g, Thhalv10024628m.g, Thhalv10010952m.g, Thhalv10026041m.g, Thhalv10027709m.g, Thhalv10005954m.g, Thhalv10000137m.g, Thhalv10000365m.g, Thhalv10022316m.g,
Thhalv10010065m.g, Thhalv10013373m.g, Thhalv10008595m.g, Thhalv10014829m.g, Thhalv10016859m.g, Thhalv10024634m.g, Thhalv10021527m.g, Thhalv10006579m.g, Thhalv10023246m.g, Thhalv10019995m.g, Thhalv10028857m.g, Thhalv10024056m.g, Thhalv10027143m.g, Thhalv10024269m.g, Thhalv10009435m.g, Thhalv10020817m.g, Thhalv10010237m.g, Thhalv10004793m.g, Thhalv10003181m.g, Thhalv10006529m.g, Thhalv10015577m.g, Thhalv10017006m.g, Thhalv10017869m.g, Thhalv10013747m.g, Thhalv10004707m.g,
Thhalv10018004m.g, Thhalv10020692m.g, Thhalv10007702m.g, Thhalv10000783m.g, Thhalv10021768m.g, Thhalv10019274m.g, Thhalv10006450m.g, Thhalv10016362m.g, Thhalv10020072m.g, Thhalv10001804m.g, Thhalv10017137m.g, Thhalv10013114m.g, Thhalv10021373m.g, Thhalv10017367m.g, Thhalv10001957m.g, Thhalv10017217m.g, Thhalv10000058m.g, Thhalv10021940m.g, Thhalv10012251m.g, Thhalv10026095m.g, Thhalv10026610m.g, Thhalv10017924m.g, Thhalv10013334m.g, Thhalv10007083m.g, Thhalv10003154m.g,
Thhalv10003943m.g, Thhalv10013757m.g, Thhalv10017822m.g, Thhalv10024585m.g, Thhalv10012806m.g, Thhalv10009851m.g, Thhalv10024591m.g, Thhalv10019779m.g, Thhalv10007716m.g, Thhalv10019806m.g, Thhalv10004636m.g, Thhalv10025541m.g, Thhalv10020820m.g, Thhalv10004852m.g, Thhalv10004987m.g, Thhalv10009096m.g, Thhalv10010283m.g, Thhalv10025679m.g, Thhalv10008738m.g, Thhalv10028386m.g, Thhalv10012633m.g, Thhalv10026362m.g, Thhalv10013219m.g, Thhalv10009604m.g, Thhalv10013922m.g,
Thhalv10008970m.g, Thhalv10017691m.g, Thhalv10023841m.g, Thhalv10028423m.g, Thhalv10026445m.g, Thhalv10016950m.g, Thhalv10011054m.g, Thhalv10012720m.g, Thhalv10014142m.g, Thhalv10021014m.g, Thhalv10019913m.g, Thhalv10021220m.g, Thhalv10026346m.g, Thhalv10008121m.g, Thhalv10023539m.g, Thhalv10013710m.g, Thhalv10005794m.g, Thhalv10018484m.g, Thhalv10006239m.g, Thhalv10007160m.g, Thhalv10021197m.g, Thhalv10001293m.g, Thhalv10010194m.g, Thhalv10016171m.g, Thhalv10024139m.g,
Thhalv10018219m.g, Thhalv10001768m.g, Thhalv10020772m.g, Thhalv10001087m.g, Thhalv10009863m.g, Thhalv10027830m.g, Thhalv10013807m.g, Thhalv10019963m.g, Thhalv10020690m.g, Thhalv10013713m.g, Thhalv10019931m.g, Thhalv10004358m.g, Thhalv10020984m.g, Thhalv10018698m.g, Thhalv10009998m.g, Thhalv10007149m.g, Thhalv10022340m.g, Thhalv10021757m.g, Thhalv10001922m.g, Thhalv10017070m.g, Thhalv10002311m.g, Thhalv10009195m.g, Thhalv10024648m.g, Thhalv10003711m.g, Thhalv10010305m.g,
Thhalv10004604m.g, Thhalv10010514m.g, Thhalv10016442m.g, Thhalv10002672m.g, Thhalv10014980m.g, Thhalv10018413m.g, Thhalv10021383m.g, Thhalv10006495m.g, Thhalv10006535m.g, Thhalv10007930m.g, Thhalv10017307m.g, Thhalv10018354m.g, Thhalv10021563m.g, Thhalv10007060m.g, Thhalv10026176m.g, Thhalv10008650m.g, Thhalv10000852m.g, Thhalv10024572m.g, Thhalv10001463m.g, Thhalv10006048m.g, Thhalv10026637m.g, Thhalv10012492m.g, Thhalv10016347m.g, Thhalv10010015m.g, Thhalv10008660m.g,
Thhalv10008688m.g, Thhalv10008298m.g, Thhalv10015707m.g, Thhalv10000326m.g, Thhalv10023646m.g, Thhalv10006667m.g, Thhalv10010908m.g, Thhalv10016125m.g, Thhalv10003647m.g, Thhalv10011161m.g, Thhalv10019277m.g, Thhalv10018756m.g, Thhalv10006159m.g, Thhalv10028537m.g, Thhalv10010148m.g, Thhalv10005022m.g, Thhalv10004582m.g, Thhalv10006638m.g, Thhalv10003864m.g, Thhalv10006060m.g, Thhalv10024865m.g, Thhalv10000456m.g, Thhalv10028803m.g, Thhalv10007298m.g, Thhalv10008513m.g,
Thhalv10014592m.g, Thhalv10016146m.g, Thhalv10021482m.g, Thhalv10009719m.g, Thhalv10020079m.g, Thhalv10025887m.g, Thhalv10010445m.g, Thhalv10016088m.g, Thhalv10009143m.g, Thhalv10013393m.g, Thhalv10019307m.g, Thhalv10001455m.g, Thhalv10002403m.g, Thhalv10021296m.g, Thhalv10018180m.g, Thhalv10013851m.g, Thhalv10010423m.g, Thhalv10027641m.g, Thhalv10020178m.g, Thhalv10015483m.g, Thhalv10018802m.g, Thhalv10021004m.g, Thhalv10024004m.g, Thhalv10021865m.g, Thhalv10013367m.g,
Thhalv10021898m.g, Thhalv10024497m.g, Thhalv10009327m.g, Thhalv10014355m.g, Thhalv10021157m.g, Thhalv10020828m.g, Thhalv10004130m.g, Thhalv10026581m.g, Thhalv10019862m.g, Thhalv10019421m.g, Thhalv10027059m.g, Thhalv10013469m.g, Thhalv10000376m.g, Thhalv10003924m.g, Thhalv10026519m.g, Thhalv10009970m.g, Thhalv10024715m.g, Thhalv10024505m.g, Thhalv10025283m.g, Thhalv10007273m.g, Thhalv10012900m.g, Thhalv10001599m.g, Thhalv10018578m.g, Thhalv10008878m.g, Thhalv10021414m.g,
Thhalv10017135m.g, Thhalv10021263m.g, Thhalv10005495m.g, Thhalv10013362m.g, Thhalv10012153m.g, Thhalv10010541m.g, Thhalv10016367m.g, Thhalv10009325m.g, Thhalv10025164m.g, Thhalv10020243m.g, Thhalv10007576m.g, Thhalv10008930m.g, Thhalv10006211m.g, Thhalv10009951m.g, Thhalv10020293m.g, Thhalv10002543m.g, Thhalv10015871m.g, Thhalv10008232m.g, Thhalv10002454m.g, Thhalv10014046m.g, Thhalv10013997m.g, Thhalv10021327m.g, Thhalv10001541m.g, Thhalv10028922m.g, Thhalv10009686m.g,
Thhalv10025276m.g, Thhalv10003294m.g, Thhalv10005054m.g, Thhalv10013196m.g, Thhalv10016083m.g, Thhalv10010548m.g, Thhalv10001749m.g, Thhalv10005089m.g, Thhalv10001773m.g, Thhalv10019600m.g, Thhalv10024609m.g, Thhalv10013692m.g, Thhalv10008280m.g, Thhalv10004831m.g, Thhalv10020556m.g, Thhalv10011644m.g, Thhalv10012201m.g, Thhalv10010192m.g, Thhalv10022547m.g, Thhalv10026052m.g, Thhalv10015815m.g, Thhalv10007532m.g, Thhalv10025111m.g, Thhalv10021320m.g, Thhalv10001527m.g,
Thhalv10004994m.g, Thhalv10018279m.g, Thhalv10007294m.g, Thhalv10007494m.g, Thhalv10015550m.g, Thhalv10008437m.g, Thhalv10008373m.g, Thhalv10017095m.g, Thhalv10014692m.g, Thhalv10025908m.g, Thhalv10004278m.g, Thhalv10023366m.g, Thhalv10010075m.g, Thhalv10008133m.g, Thhalv10000870m.g, Thhalv10014724m.g, Thhalv10021461m.g, Thhalv10011393m.g, Thhalv10016444m.g, Thhalv10007966m.g, Thhalv10016174m.g, Thhalv10017191m.g, Thhalv10008269m.g, Thhalv10010849m.g, Thhalv10003779m.g,
Thhalv10006685m.g, Thhalv10012564m.g, Thhalv10021801m.g, Thhalv10018026m.g, Thhalv10021436m.g, Thhalv10020660m.g, Thhalv10005217m.g, Thhalv10016626m.g, Thhalv10013981m.g, Thhalv10012753m.g, Thhalv10025993m.g, Thhalv10009044m.g, Thhalv10029529m.g, Thhalv10016520m.g, Thhalv10005406m.g, Thhalv10015851m.g, Thhalv10027020m.g, Thhalv10006363m.g, Thhalv10028400m.g, Thhalv10013117m.g, Thhalv10021632m.g, Thhalv10020561m.g, Thhalv10021341m.g, Thhalv10021243m.g, Thhalv10012087m.g,
Thhalv10012522m.g, Thhalv10002060m.g, Thhalv10014367m.g, Thhalv10026158m.g, Thhalv10027118m.g, Thhalv10028638m.g, Thhalv10018189m.g, Thhalv10022379m.g, Thhalv10023043m.g, Thhalv10021594m.g, Thhalv10025910m.g, Thhalv10020073m.g, Thhalv10009626m.g, Thhalv10006555m.g, Thhalv10014808m.g, Thhalv10014753m.g, Thhalv10001359m.g, Thhalv10004703m.g, Thhalv10017052m.g, Thhalv10014999m.g, Thhalv10015335m.g, Thhalv10005764m.g, Thhalv10012497m.g, Thhalv10005369m.g, Thhalv10021799m.g,
Thhalv10000981m.g, Thhalv10005990m.g, Thhalv10001421m.g, Thhalv10023564m.g, Thhalv10026361m.g, Thhalv10006730m.g, Thhalv10014534m.g, Thhalv10006864m.g, Thhalv10024297m.g, Thhalv10010170m.g, Thhalv10014638m.g, Thhalv10021777m.g, Thhalv10023456m.g, Thhalv10011392m.g, Thhalv10001098m.g, Thhalv10000907m.g, Thhalv10013842m.g, Thhalv10011512m.g, Thhalv10014504m.g, Thhalv10010841m.g, Thhalv10024961m.g, Thhalv10015875m.g, Thhalv10023826m.g, Thhalv10021097m.g, Thhalv10011199m.g,
Thhalv10026375m.g, Thhalv10020815m.g, Thhalv10013151m.g, Thhalv10020825m.g, Thhalv10019976m.g, Thhalv10017882m.g, Thhalv10024799m.g, Thhalv10008294m.g, Thhalv10008785m.g, Thhalv10028349m.g, Thhalv10021446m.g, Thhalv10025208m.g, Thhalv10001895m.g, Thhalv10011065m.g, Thhalv10022101m.g, Thhalv10006224m.g, Thhalv10014401m.g, Thhalv10005280m.g, Thhalv10020390m.g, Thhalv10006410m.g, Thhalv10002707m.g, Thhalv10006052m.g, Thhalv10005373m.g, Thhalv10006737m.g, Thhalv10008846m.g,
Thhalv10023739m.g, Thhalv10004021m.g, Thhalv10012596m.g, Thhalv10023269m.g, Thhalv10006276m.g, Thhalv10014094m.g, Thhalv10012516m.g, Thhalv10002595m.g, Thhalv10023727m.g, Thhalv10007602m.g, Thhalv10012600m.g, Thhalv10018989m.g, Thhalv10006150m.g, Thhalv10015941m.g, Thhalv10011996m.g, Thhalv10004340m.g, Thhalv10003518m.g, Thhalv10016252m.g, Thhalv10009825m.g, Thhalv10013394m.g, Thhalv10002635m.g, Thhalv10021715m.g, Thhalv10016998m.g, Thhalv10013671m.g, Thhalv10024108m.g,
Thhalv10025880m.g, Thhalv10017189m.g, Thhalv10023584m.g, Thhalv10023081m.g, Thhalv10023019m.g, Thhalv10009033m.g, Thhalv10018309m.g, Thhalv10017983m.g, Thhalv10025454m.g, Thhalv10010411m.g, Thhalv10019633m.g, Thhalv10008642m.g, Thhalv10021215m.g, Thhalv10002612m.g, Thhalv10018581m.g, Thhalv10024200m.g, Thhalv10019906m.g, Thhalv10026434m.g, Thhalv10026477m.g, Thhalv10004418m.g, Thhalv10029407m.g, Thhalv10020338m.g, Thhalv10011301m.g, Thhalv10004426m.g, Thhalv10022940m.g,
Thhalv10010885m.g, Thhalv10008679m.g, Thhalv10021887m.g, Thhalv10015931m.g, Thhalv10017881m.g, Thhalv10003016m.g, Thhalv10004144m.g, Thhalv10006695m.g, Thhalv10016100m.g, Thhalv10004197m.g, Thhalv10023720m.g, Thhalv10003931m.g, Thhalv10025657m.g, Thhalv10017130m.g, Thhalv10000314m.g, Thhalv10025271m.g, Thhalv10007614m.g, Thhalv10000300m.g, Thhalv10007724m.g, Thhalv10007491m.g, Thhalv10013124m.g, Thhalv10020013m.g, Thhalv10006614m.g, Thhalv10019881m.g, Thhalv10002520m.g,
Thhalv10018391m.g, Thhalv10019658m.g, Thhalv10020851m.g, Thhalv10007720m.g, Thhalv10002616m.g, Thhalv10001457m.g, Thhalv10021226m.g, Thhalv10015755m.g, Thhalv10020685m.g, Thhalv10023592m.g, Thhalv10022658m.g, Thhalv10014684m.g, Thhalv10028601m.g, Thhalv10019130m.g, Thhalv10001493m.g, Thhalv10008859m.g, Thhalv10004765m.g, Thhalv10014107m.g, Thhalv10013996m.g, Thhalv10000064m.g, Thhalv10018034m.g, Thhalv10004956m.g, Thhalv10004844m.g, Thhalv10016228m.g, Thhalv10028170m.g,
Thhalv10004975m.g, Thhalv10020101m.g, Thhalv10007257m.g, Thhalv10006080m.g, Thhalv10020532m.g, Thhalv10021622m.g, Thhalv10020476m.g, Thhalv10008904m.g, Thhalv10017477m.g, Thhalv10010201m.g, Thhalv10012615m.g, Thhalv10015395m.g, Thhalv10013635m.g, Thhalv10011789m.g, Thhalv10010212m.g, Thhalv10003876m.g, Thhalv10007952m.g, Thhalv10020720m.g, Thhalv10012711m.g, Thhalv10021642m.g, Thhalv10013806m.g, Thhalv10005042m.g, Thhalv10003852m.g, Thhalv10028762m.g, Thhalv10029017m.g,
Thhalv10003526m.g, Thhalv10012809m.g, Thhalv10001277m.g, Thhalv10025322m.g, Thhalv10029315m.g, Thhalv10012194m.g, Thhalv10014633m.g, Thhalv10022581m.g, Thhalv10009285m.g, Thhalv10013113m.g, Thhalv10003427m.g, Thhalv10015969m.g, Thhalv10020224m.g, Thhalv10028743m.g, Thhalv10008194m.g, Thhalv10012905m.g, Thhalv10008043m.g, Thhalv10007483m.g, Thhalv10011023m.g, Thhalv10008025m.g, Thhalv10023612m.g, Thhalv10024996m.g, Thhalv10019534m.g, Thhalv10002434m.g, Thhalv10007654m.g,
Thhalv10008791m.g, Thhalv10028766m.g, Thhalv10015689m.g, Thhalv10019085m.g, Thhalv10004260m.g, Thhalv10011503m.g, Thhalv10028113m.g, Thhalv10018722m.g, Thhalv10015976m.g, Thhalv10008353m.g, Thhalv10012891m.g, Thhalv10016049m.g, Thhalv10006502m.g, Thhalv10025068m.g, Thhalv10016022m.g, Thhalv10015733m.g, Thhalv10019154m.g, Thhalv10011415m.g, Thhalv10007568m.g, Thhalv10014088m.g, Thhalv10002727m.g, Thhalv10001380m.g, Thhalv10018265m.g, Thhalv10020389m.g, Thhalv10013921m.g,
Thhalv10019901m.g, Thhalv10012748m.g, Thhalv10011200m.g, Thhalv10016966m.g, Thhalv10006692m.g, Thhalv10012777m.g, Thhalv10009934m.g, Thhalv10024986m.g, Thhalv10025348m.g, Thhalv10017647m.g, Thhalv10013569m.g, Thhalv10029473m.g, Thhalv10023355m.g, Thhalv10006987m.g, Thhalv10018029m.g, Thhalv10012715m.g, Thhalv10007219m.g, Thhalv10020901m.g, Thhalv10011534m.g, Thhalv10001247m.g, Thhalv10007545m.g, Thhalv10009964m.g, Thhalv10025350m.g, Thhalv10014876m.g, Thhalv10010119m.g,
Thhalv10018016m.g, Thhalv10026627m.g, Thhalv10014432m.g, Thhalv10011327m.g, Thhalv10011568m.g, Thhalv10022653m.g, Thhalv10009701m.g, Thhalv10021680m.g, Thhalv10006699m.g, Thhalv10011513m.g, Thhalv10006612m.g, Thhalv10024841m.g, Thhalv10026366m.g, Thhalv10008467m.g, Thhalv10008278m.g, Thhalv10016863m.g, Thhalv10026036m.g, Thhalv10021515m.g, Thhalv10029427m.g, Thhalv10001372m.g, Thhalv10014152m.g, Thhalv10011480m.g, Thhalv10007596m.g, Thhalv10016090m.g, Thhalv10004012m.g,
Thhalv10003355m.g, Thhalv10008201m.g, Thhalv10009236m.g, Thhalv10017598m.g, Thhalv10027281m.g, Thhalv10015696m.g, Thhalv10013668m.g, Thhalv10011454m.g, Thhalv10010298m.g, Thhalv10001716m.g, Thhalv10008051m.g, Thhalv10002374m.g, Thhalv10008478m.g, Thhalv10026528m.g, Thhalv10013195m.g, Thhalv10026461m.g, Thhalv10029189m.g, Thhalv10009644m.g, Thhalv10012894m.g, Thhalv10025194m.g, Thhalv10004723m.g, Thhalv10027504m.g, Thhalv10003796m.g, Thhalv10016489m.g, Thhalv10005258m.g,
Thhalv10018990m.g, Thhalv10025374m.g, Thhalv10026250m.g, Thhalv10009321m.g, Thhalv10016555m.g, Thhalv10014755m.g, Thhalv10013206m.g, Thhalv10007818m.g, Thhalv10022057m.g, Thhalv10028051m.g, Thhalv10017131m.g, Thhalv10005854m.g, Thhalv10008868m.g, Thhalv10005828m.g, Thhalv10001405m.g, Thhalv10027072m.g, Thhalv10018021m.g, Thhalv10005448m.g, Thhalv10021838m.g, Thhalv10001415m.g, Thhalv10002675m.g, Thhalv10016239m.g, Thhalv10016143m.g, Thhalv10006361m.g, Thhalv10014828m.g,
Thhalv10020620m.g, Thhalv10004217m.g, Thhalv10004678m.g, Thhalv10007923m.g, Thhalv10014866m.g, Thhalv10002440m.g, Thhalv10019028m.g, Thhalv10006499m.g, Thhalv10009988m.g, Thhalv10027087m.g, Thhalv10011171m.g, Thhalv10019297m.g, Thhalv10025979m.g, Thhalv10010059m.g, Thhalv10013545m.g, Thhalv10026272m.g, Thhalv10007517m.g, Thhalv10009402m.g, Thhalv10000167m.g, Thhalv10025802m.g, Thhalv10014612m.g, Thhalv10025263m.g, Thhalv10010839m.g, Thhalv10028933m.g, Thhalv10009861m.g,
Thhalv10027572m.g, Thhalv10027166m.g, Thhalv10025646m.g, Thhalv10011152m.g, Thhalv10002719m.g, Thhalv10005976m.g, Thhalv10005407m.g, Thhalv10026146m.g, Thhalv10017783m.g, Thhalv10000221m.g, Thhalv10008990m.g, Thhalv10020314m.g, Thhalv10020033m.g, Thhalv10006304m.g, Thhalv10008658m.g, Thhalv10028823m.g, Thhalv10011278m.g, Thhalv10011419m.g, Thhalv10028744m.g, Thhalv10002457m.g, Thhalv10000120m.g, Thhalv10028897m.g, Thhalv10023240m.g, Thhalv10009123m.g, Thhalv10022604m.g,
Thhalv10009100m.g, Thhalv10004095m.g, Thhalv10026317m.g, Thhalv10007188m.g, Thhalv10028842m.g, Thhalv10024312m.g, Thhalv10016654m.g, Thhalv10003720m.g, Thhalv10011873m.g, Thhalv10018096m.g, Thhalv10028116m.g, Thhalv10018278m.g, Thhalv10000799m.g, Thhalv10007006m.g, Thhalv10024250m.g, Thhalv10021053m.g, Thhalv10004757m.g, Thhalv10001912m.g, Thhalv10014528m.g, Thhalv10011655m.g, Thhalv10006504m.g, Thhalv10013731m.g, Thhalv10013700m.g, Thhalv10014212m.g, Thhalv10018564m.g,
Thhalv10018942m.g, Thhalv10007725m.g, Thhalv10015325m.g, Thhalv10028541m.g, Thhalv10021751m.g, Thhalv10013312m.g, Thhalv10009144m.g, Thhalv10015399m.g, Thhalv10008472m.g, Thhalv10028358m.g, Thhalv10016538m.g, Thhalv10018635m.g, Thhalv10002541m.g, Thhalv10010460m.g, Thhalv10011923m.g, Thhalv10022350m.g, Thhalv10004392m.g, Thhalv10010311m.g, Thhalv10005191m.g, Thhalv10020637m.g, Thhalv10022392m.g, Thhalv10015802m.g, Thhalv10017031m.g, Thhalv10026630m.g, Thhalv10006473m.g,
Thhalv10005591m.g, Thhalv10019937m.g, Thhalv10017282m.g, Thhalv10028044m.g, Thhalv10008598m.g, Thhalv10020485m.g, Thhalv10001556m.g, Thhalv10005325m.g, Thhalv10011070m.g, Thhalv10027589m.g, Thhalv10029490m.g, Thhalv10006348m.g, Thhalv10022201m.g, Thhalv10004188m.g, Thhalv10025027m.g, Thhalv10010228m.g, Thhalv10023899m.g, Thhalv10012652m.g, Thhalv10024937m.g, Thhalv10029466m.g, Thhalv10027951m.g, Thhalv10004851m.g, Thhalv10011000m.g, Thhalv10010448m.g, Thhalv10009553m.g,
Thhalv10024580m.g, Thhalv10014736m.g, Thhalv10023397m.g, Thhalv10003259m.g, Thhalv10000105m.g, Thhalv10006816m.g, Thhalv10018680m.g, Thhalv10018267m.g, Thhalv10028782m.g, Thhalv10006552m.g, Thhalv10006096m.g, Thhalv10028108m.g, Thhalv10006127m.g, Thhalv10027047m.g, Thhalv10020789m.g, Thhalv10028118m.g, Thhalv10016176m.g, Thhalv10003869m.g, Thhalv10018319m.g, Thhalv10004930m.g, Thhalv10003611m.g, Thhalv10012478m.g, Thhalv10011439m.g, Thhalv10000391m.g, Thhalv10024604m.g,
Thhalv10011551m.g, Thhalv10023277m.g, Thhalv10005821m.g, Thhalv10004220m.g, Thhalv10001462m.g, Thhalv10005016m.g, Thhalv10010914m.g, Thhalv10010115m.g, Thhalv10013961m.g, Thhalv10023296m.g, Thhalv10008938m.g, Thhalv10013008m.g, Thhalv10023405m.g, Thhalv10020682m.g, Thhalv10007907m.g, Thhalv10015202m.g, Thhalv10006946m.g, Thhalv10005740m.g, Thhalv10025946m.g, Thhalv10011191m.g, Thhalv10017356m.g, Thhalv10022565m.g, Thhalv10005268m.g, Thhalv10004409m.g, Thhalv10002680m.g,
Thhalv10003674m.g, Thhalv10014813m.g, Thhalv10019343m.g, Thhalv10011215m.g, Thhalv10018636m.g, Thhalv10023481m.g, Thhalv10029272m.g, Thhalv10002492m.g, Thhalv10019669m.g, Thhalv10013588m.g, Thhalv10014968m.g, Thhalv10007031m.g, Thhalv10017030m.g, Thhalv10007575m.g, Thhalv10013477m.g, Thhalv10022629m.g, Thhalv10018256m.g, Thhalv10012476m.g, Thhalv10021116m.g, Thhalv10011337m.g, Thhalv10015067m.g, Thhalv10027396m.g, Thhalv10008579m.g, Thhalv10004120m.g, Thhalv10024219m.g,
Thhalv10014941m.g, Thhalv10018263m.g, Thhalv10007076m.g, Thhalv10008783m.g, Thhalv10020082m.g, Thhalv10004006m.g, Thhalv10004404m.g, Thhalv10010582m.g, Thhalv10015411m.g, Thhalv10028522m.g, Thhalv10026290m.g, Thhalv10021264m.g, Thhalv10021942m.g, Thhalv10009362m.g, Thhalv10025228m.g, Thhalv10027521m.g, Thhalv10004503m.g, Thhalv10011289m.g, Thhalv10020771m.g, Thhalv10003706m.g, Thhalv10010349m.g, Thhalv10011166m.g, Thhalv10023929m.g, Thhalv10020980m.g, Thhalv10000259m.g,
Thhalv10020633m.g, Thhalv10012514m.g, Thhalv10022762m.g, Thhalv10004401m.g, Thhalv10023493m.g, Thhalv10020707m.g, Thhalv10010784m.g, Thhalv10004068m.g, Thhalv10023768m.g, Thhalv10004137m.g, Thhalv10006954m.g, Thhalv10018396m.g, Thhalv10000235m.g, Thhalv10015388m.g, Thhalv10006277m.g, Thhalv10015229m.g, Thhalv10011316m.g, Thhalv10001695m.g, Thhalv10019967m.g, Thhalv10008729m.g, Thhalv10020471m.g, Thhalv10006841m.g, Thhalv10004663m.g, Thhalv10011170m.g, Thhalv10018923m.g,
Thhalv10025433m.g, Thhalv10025994m.g, Thhalv10007127m.g, Thhalv10000276m.g, Thhalv10022167m.g, Thhalv10004850m.g, Thhalv10021648m.g, Thhalv10009785m.g, Thhalv10003905m.g, Thhalv10011706m.g, Thhalv10000865m.g, Thhalv10027320m.g, Thhalv10018797m.g, Thhalv10004325m.g, Thhalv10017014m.g, Thhalv10000857m.g, Thhalv10010169m.g, Thhalv10006665m.g, Thhalv10009671m.g, Thhalv10021697m.g, Thhalv10017703m.g, Thhalv10008288m.g, Thhalv10024436m.g, Thhalv10000988m.g, Thhalv10025347m.g,
Thhalv10011815m.g, Thhalv10013872m.g, Thhalv10020683m.g, Thhalv10028095m.g, Thhalv10001807m.g, Thhalv10018264m.g, Thhalv10026587m.g, Thhalv10018312m.g, Thhalv10008984m.g, Thhalv10024032m.g, Thhalv10003310m.g, Thhalv10001175m.g, Thhalv10024471m.g, Thhalv10001284m.g, Thhalv10028768m.g, Thhalv10008285m.g, Thhalv10013603m.g, Thhalv10026034m.g, Thhalv10001498m.g, Thhalv10014221m.g, Thhalv10004534m.g, Thhalv10005992m.g, Thhalv10001294m.g, Thhalv10000394m.g, Thhalv10008192m.g,
Thhalv10019940m.g, Thhalv10017243m.g, Thhalv10017892m.g, Thhalv10025407m.g, Thhalv10018817m.g, Thhalv10023549m.g, Thhalv10001339m.g, Thhalv10006867m.g, Thhalv10028740m.g, Thhalv10012865m.g, Thhalv10016322m.g, Thhalv10003595m.g, Thhalv10013364m.g, Thhalv10007300m.g, Thhalv10028864m.g, Thhalv10016668m.g, Thhalv10013484m.g, Thhalv10028620m.g, Thhalv10004341m.g, Thhalv10021533m.g, Thhalv10008200m.g, Thhalv10017600m.g, Thhalv10024821m.g, Thhalv10022776m.g, Thhalv10017024m.g,
Thhalv10018922m.g, Thhalv10005963m.g, Thhalv10028542m.g, Thhalv10014873m.g, Thhalv10000194m.g, Thhalv10023125m.g, Thhalv10022245m.g, Thhalv10007185m.g, Thhalv10024578m.g, Thhalv10013407m.g, Thhalv10016407m.g, Thhalv10013969m.g, Thhalv10005114m.g, Thhalv10019493m.g, Thhalv10020261m.g, Thhalv10012609m.g, Thhalv10015774m.g, Thhalv10029286m.g, Thhalv10016066m.g, Thhalv10011307m.g, Thhalv10018241m.g, Thhalv10001090m.g, Thhalv10018950m.g, Thhalv10022464m.g, Thhalv10016271m.g,
Thhalv10016704m.g, Thhalv10013039m.g, Thhalv10013157m.g, Thhalv10001534m.g, Thhalv10025610m.g, Thhalv10019341m.g, Thhalv10012614m.g, Thhalv10002449m.g, Thhalv10011061m.g, Thhalv10029345m.g, Thhalv10016134m.g, Thhalv10003527m.g, Thhalv10014626m.g, Thhalv10009062m.g, Thhalv10008384m.g, Thhalv10013102m.g, Thhalv10007328m.g, Thhalv10012942m.g, Thhalv10005918m.g, Thhalv10014835m.g, Thhalv10005006m.g, Thhalv10006526m.g, Thhalv10008334m.g, Thhalv10024425m.g, Thhalv10012552m.g,
Thhalv10020559m.g, Thhalv10015982m.g, Thhalv10028392m.g, Thhalv10016964m.g, Thhalv10024455m.g, Thhalv10011621m.g, Thhalv10010160m.g, Thhalv10024359m.g, Thhalv10014531m.g, Thhalv10003627m.g, Thhalv10018303m.g, Thhalv10001427m.g, Thhalv10013888m.g, Thhalv10024252m.g, Thhalv10026026m.g, Thhalv10015199m.g, Thhalv10006482m.g, Thhalv10017441m.g, Thhalv10002589m.g, Thhalv10021184m.g, Thhalv10008352m.g, Thhalv10007826m.g, Thhalv10000318m.g, Thhalv10018699m.g, Thhalv10018124m.g,
Thhalv10019166m.g, Thhalv10018994m.g, Thhalv10004913m.g, Thhalv10002944m.g, Thhalv10009713m.g, Thhalv10012568m.g, Thhalv10027549m.g, Thhalv10024708m.g, Thhalv10023869m.g, Thhalv10004230m.g, Thhalv10005998m.g, Thhalv10028463m.g, Thhalv10023651m.g, Thhalv10023338m.g, Thhalv10029452m.g, Thhalv10001611m.g, Thhalv10006645m.g, Thhalv10024374m.g, Thhalv10014122m.g, Thhalv10014581m.g, Thhalv10007232m.g, Thhalv10019107m.g, Thhalv10022191m.g, Thhalv10007996m.g, Thhalv10004293m.g,
Thhalv10026462m.g, Thhalv10010981m.g, Thhalv10014797m.g, Thhalv10012545m.g, Thhalv10011639m.g
